EMBL GEMs Ruegeria meonggei CECT 8411: Folate Metabolism
Organism: Ruegeria meonggei CECT 8411
12 reactions and 12 genes.
The model file names no subsystems; reactions are grouped by the subsystem or pathway that their identifiers have in BiGG, VMH, KEGG or MetaCyc, so a group may be only a fragment of its pathway.

- ATP + Formate + 5,6,7,8-Tetrahydrofolate -> 10-Formyltetrahydrofolate + ADP + Phosphate in the cytosol. Formate-tetrahydrofolate ligase (EC 6.3.4.3), encoded by WP_085824929.1.
- H2O + 5,10-Methenyltetrahydrofolate <-> 10-Formyltetrahydrofolate + H+ in the cytosol. Methenyltetrahydrofolate cyclohydrolase (EC 3.5.4.9), encoded by WP_085824929.1 or WP_085824931.1.
- Glycolaldehyde + H2O + NAD+ -> Glycolate + 2 H+ + NADH in the cytosol. Glycolaldehyde dehydrogenase (EC 1.2.1.21), encoded by WP_085822722.1 or WP_085823072.1 or WP_085823975.1.
- ATP + 2 Amino 4 hydroxy 6 hydroxymethyl 7 8 dihydropteridine -> AMP + H+ + 2 Amino 4 hydroxy 6 hydroxymethyl 7 8 dihydropteridine diphosphate in the cytosol. 2-amino-4-hydroxy-6-hydroxymethyldihydropteridine diphosphokinase, encoded by WP_085824453.1.
- 4-Aminobenzoate + 2 Amino 4 hydroxy 6 hydroxymethyl 7 8 dihydropteridine diphosphate -> Dihydropteroate + Diphosphate in the cytosol. Dihydropteroate synthase (EC 2.5.1.15), encoded by WP_085821774.1 or WP_085824453.1.
- 5,10-Methylenetetrahydrofolate + NADP+ <-> 5,10-Methenyltetrahydrofolate + NADPH in the cytosol. Methylenetetrahydrofolate dehydrogenase (NADP) (EC 1.5.1.5), encoded by WP_085824931.1.
- H2O + 5,10-Methenyltetrahydrofolate -> 5-Formyltetrahydrofolate + H+ in the cytosol. Tetrahydrofolate aminomethyltransferase (EC 2.1.2.10), encoded by WP_085824936.1.
- 5-Formyltetrahydrofolate + H+ -> H2O + 5,10-Methenyltetrahydrofolate in the cytosol. Aminomethyltransferase (EC 2.1.2.10), encoded by WP_085821289.1 or WP_085823866.1.
- 5-Formyltetrahydrofolate + ATP -> ADP + 5,10-Methenyltetrahydrofolate + Phosphate in the cytosol. 5 formethyltetrahydrofolate cyclo ligase (EC 6.3.3.2), encoded by WP_085821289.1.
- 5,10-Methylenetetrahydrofolate + NAD+ -> 5,10-Methenyltetrahydrofolate + NADH in the cytosol. Methylenetetrahydrofolate dehydrogenase  NAD (EC 1.5.1.15), encoded by WP_085822941.1.
- 2 H+ + 5,10-Methylenetetrahydrofolate + NADH -> 5-Methyltetrahydrofolate + NAD+ in the cytosol. 5,10-methylenetetrahydrofolate reductase (NADH) (EC 1.5.1.20), encoded by WP_085821344.1.
- H+ + 5,10-Methylenetetrahydrofolate + NADH -> 5-Methyltetrahydrofolate + NAD+ in the cytosol. 5,10-methylenetetrahydrofolate reductase (NADH) (EC 1.5.1.20), encoded by WP_085821344.1.

Genes: WP_085821774.1, WP_085824453.1, WP_085821289.1, WP_085823866.1, WP_085824929.1, WP_085822722.1, WP_085823072.1, WP_085823975.1, WP_085824931.1, WP_085822941.1, WP_085821344.1, WP_085824936.1